Pentose and glucuronate interconversions - Aeromonas jandaei
KEGG pathway ajd00040
Organism: Aeromonas jandaei (Prokaryotes > Bacteria > other Gammaproteobacteria > Aeromonas)
Projected from a reference pathway through KEGG orthologs, so not all of it need apply to this organism.
Only part of this genome's gene assignments is listed here.
Class: Metabolism > Carbohydrate metabolism

Reactions
  UDP-glucose <=> UDP-glucuronate. UDP-glucose + H2O + 2 NAD+ <=> UDP-glucuronate + 2 NADH + 2 H+ (R00286, EC 1.1.1.22). Catalysed by UDPglucose 6-dehydrogenase: I6H43_06230, I6H43_09505.
  D-Glucose 1-phosphate => UDP-glucose. UTP + D-Glucose 1-phosphate <=> Diphosphate + UDP-glucose (R00289, EC 2.7.7.9). Catalysed by UTP--glucose-1-phosphate uridylyltransferase: galU (I6H43_06915).
  3-Dehydro-L-gulonate 6-phosphate => L-Xylulose 5-phosphate. 3-Dehydro-L-gulonate 6-phosphate + H+ <=> L-Xylulose 5-phosphate + CO2 (R07125, EC 4.1.1.85). Catalysed by 3-dehydro-L-gulonate-6-phosphate decarboxylase: I6H43_04395.
  D-Ribulose 5-phosphate <=> D-Xylulose 5-phosphate (R01529, EC 5.1.3.1). Catalysed by ribulose-phosphate 3-epimerase: I6H43_16155.
  L-Ribulose 5-phosphate <=> L-Xylulose 5-phosphate (R03244, EC 5.1.3.22). Catalysed by L-ribulose-5-phosphate 3-epimerase: I6H43_04425.
  L-Ribulose 5-phosphate <=> D-Xylulose 5-phosphate (R05850, EC 5.1.3.4). Catalysed by L-ribulose-5-phosphate 4-epimerase: I6H43_04400.
